Thymidylate biosynthesis in Tellurirhabdus rosea U15T

Genome GCF_026278345.1 (Bacteroidota); 1 of 7 orthologous groups present.

- ThyA, Thymidylate synthase (COG0207; EC 2.1.1.45): ORG26_RS21435 (WP_266365481.1, 264 aa)
Not found in this genome: NrdD (COG1328), Dcd (COG0717), Dut (COG0756), Dut2 (COG4508), ThyX (COG1351), Tmk (COG0125)
